A KEGG organism pathway
Organism: Kitasatospora setae (Prokaryotes > Bacteria > Actinomycetota > Kitasatospora)
Genes are placed on KEGG's reference pathway by orthology. The organism may not use every step.

## Reaction sequence 1
Step 1: D-Galactose <=> alpha-D-Galactose (R10619, EC 5.1.3.3). Catalysed by aldose 1-epimerase: galM2 (KSE_17250), galM1 (KSE_74180).
Step 2: alpha-D-Galactose => alpha-D-Galactose 1-phosphate. ATP + alpha-D-Galactose <=> ADP + alpha-D-Galactose 1-phosphate (R01092, EC 2.7.1.6). Catalysed by galactokinase: galK (KSE_60890).
Step 3: alpha-D-Galactose 1-phosphate + UDP-glucose <=> UDP-alpha-D-galactose + D-Glucose 1-phosphate. UDP-glucose + alpha-D-Galactose 1-phosphate <=> D-Glucose 1-phosphate + UDP-alpha-D-galactose (R00955, EC 2.7.7.12). Catalysed by UDPglucose--hexose-1-phosphate uridylyltransferase: galT (KSE_60880).
Step 4: UDP-alpha-D-galactose <=> UDP-glucose. UDP-glucose <=> UDP-alpha-D-galactose (R00291, EC 5.1.3.2). Catalysed by UDP-glucose 4-epimerase: galE2 (KSE_33010), KSE_33720, galE1 (KSE_46320).

## Further reactions
  D-Tagatose 6-phosphate <=> D-Tagatose 1,6-bisphosphate. D-Tagatose 6-phosphate + ATP <=> D-Tagatose 1,6-bisphosphate + ADP (R03236, EC 2.7.1.11). Catalysed by ATP-dependent phosphofructokinase / diphosphate-dependent phosphofructokinase: KSE_08490, KSE_51540.
  D-Galactose <=> D-Tagatose (R13545, EC 5.3.1.4). Catalysed by L-arabinose isomerase: araA (KSE_74170).
  alpha-D-Glucose <=> alpha-D-Glucose 6-phosphate. ATP + alpha-D-Glucose <=> ADP + alpha-D-Glucose 6-phosphate (R01786, EC 2.7.1.2). Catalysed by glucokinase: KSE_10190, KSE_11200, KSE_20940, glk1 (KSE_21660), KSE_44000, KSE_61440, glk2 (KSE_63960).
  Galactan => D-Galactose. Galactan + H2O <=> D-Galactose + Galactan (R01105, EC 3.2.1.23). Catalysed by beta-galactosidase: KSE_44560.
  alpha-D-Galactosyl-(1->3)-1D-myo-inositol <=> D-Galactose + myo-Inositol. alpha-D-Galactosyl-(1->3)-1D-myo-inositol + H2O <=> myo-Inositol + D-Galactose (R01194, EC 3.2.1.22). Catalysed by alpha-galactosidase: KSE_06230, KSE_08070, KSE_67070.
  Raffinose => Sucrose. Raffinose + H2O <=> D-Galactose + Sucrose (R01103, EC 3.2.1.22). Catalysed by alpha-galactosidase: KSE_06230, KSE_08070, KSE_67070.
  Sucrose => D-Glucose + D-Fructose. Sucrose + H2O <=> D-Fructose + D-Glucose (R00801, EC 3.2.1.20). Catalysed by alpha-glucosidase: aglA3 (KSE_03830), aglA1 (KSE_17210), aglA2 (KSE_66490).
  Melibiose => D-Galactose + D-Glucose. Melibiose + H2O <=> D-Galactose + D-Glucose (R01101, EC 3.2.1.22). Catalysed by alpha-galactosidase: KSE_06230, KSE_08070, KSE_67070.
  Stachyose => D-Galactose + Raffinose. Stachyose + H2O <=> Raffinose + D-Galactose (R03634, EC 3.2.1.22). Catalysed by alpha-galactosidase: KSE_06230, KSE_08070, KSE_67070.
  D-Gal alpha 1->6D-Gal alpha 1->6D-Glucose => Melibiose + D-Galactose. D-Gal alpha 1->6D-Gal alpha 1->6D-Glucose + H2O <=> D-Galactose + Melibiose (R05549, EC 3.2.1.22). Catalysed by alpha-galactosidase: KSE_06230, KSE_08070, KSE_67070.
  D-Glucose 1-phosphate <=> UDP-glucose. UTP + D-Glucose 1-phosphate <=> Diphosphate + UDP-glucose (R00289, EC 2.7.7.9). Catalysed by UTP--glucose-1-phosphate uridylyltransferase: galU2 (KSE_00850t), galU1 (KSE_45850), galU3 (KSE_75890t).
  D-Glucose 1-phosphate <=> alpha-D-Glucose 6-phosphate (R00959, EC 5.4.2.2). Catalysed by phosphoglucomutase: pgm2 (KSE_60870).
  3-beta-D-Galactosyl-sn-glycerol <=> Glycerol + D-Galactose. 3-beta-D-Galactosyl-sn-glycerol + H2O <=> D-Galactose + Glycerol (R01104, EC 3.2.1.22). Catalysed by alpha-galactosidase: KSE_06230, KSE_08070, KSE_67070.
  Epimelibiose <=> D-Mannose + D-Galactose. Epimelibiose + H2O <=> D-Mannose + D-Galactose (R01329, EC 3.2.1.22). Catalysed by alpha-galactosidase: KSE_06230, KSE_08070, KSE_67070.
  Melibiitol <=> D-Sorbitol + D-Galactose. Melibiitol + H2O <=> D-Sorbitol + D-Galactose (R02926, EC 3.2.1.22). Catalysed by alpha-galactosidase: KSE_06230, KSE_08070, KSE_67070.

This pathway is Galactose metabolism - Kitasatospora setae.
KEGG pathway ksk00052
Class: Metabolism > Carbohydrate metabolism

## Modules complete in this genome
  Galactose degradation, Leloir pathway, galactose => alpha-D-glucose-1P (M00632)
  UDP-Gal biosynthesis, Gal => UDP-Gal (M00554)
